2-deoxy-D-ribose 1-phosphate degradation in Rhodococcus oxybenzonivorans

Class: Carbohydrate degradation. Proteins placed by automatic annotation (unreviewed entries).

Sub-pathway: D-glyceraldehyde 3-phosphate and acetaldehyde from 2-deoxy-alpha-D-ribose 1-phosphate
Step 2 of 2: deoxyribose-phosphate aldolase (EC 4.1.2.4). Genes: deoC (CBI38_07670, A0A2S2BSC6)
  2-deoxy-D-ribose 5-phosphate = D-glyceraldehyde 3-phosphate + acetaldehyde [RHEA:12821]
